EMBL GEMs Chlorobaculum parvum NCIB 8327: Histidine metabolism
Organism: Chlorobaculum parvum NCIB 8327
10 reactions and 10 genes.
The model file names no subsystems; reactions are grouped by the subsystem or pathway that their identifiers have in BiGG, VMH, KEGG or MetaCyc, so a group may be only a fragment of its pathway.

- ATP + Alpha-D-Ribose 5-phosphate <=> AMP + H+ + 5-Phospho-alpha-D-ribose 1-diphosphate in the cytosol. Phosphoribosylpyrophosphate synthetase (EC 2.7.6.1), encoded by WP_012502045.1.
- ATP + 5-Phospho-alpha-D-ribose 1-diphosphate => Diphosphate + 1-(5-Phosphoribosyl)-ATP in the cytosol. ATP phosphoribosyltransferase (EC 2.4.2.17), encoded by WP_012501508.1.
- H2O + 1-(5-Phosphoribosyl)-ATP => H+ + Diphosphate + 1-(5-Phosphoribosyl)-AMP in the cytosol. Phosphoribosyl-ATP pyrophosphatase (EC 3.6.1.31), no gene assigned.
- H2O + 1-(5-Phosphoribosyl)-AMP => 1-(5-Phosphoribosyl)-5-[(5-phosphoribosylamino)methylideneamino]imidazole-4-carboxamide in the cytosol. Phosphoribosyl-AMP cyclohydrolase (EC 3.5.4.19), encoded by WP_012501713.1.
- 1-(5-Phosphoribosyl)-5-[(5-phosphoribosylamino)methylideneamino]imidazole-4-carboxamide <=> 5-[(5-phospho-1-deoxyribulos-1-ylamino)methylideneamino]-1-(5-phosphoribosyl)imidazole-4-carboxamide in the cytosol. 1-(5-phosphoribosyl)-5-[(5-phosphoribosylamino)methylideneamino)imidazole-4-carboxamide isomerase (EC 5.3.1.16), encoded by WP_012501726.1.
- L-Glutamine + 5-[(5-phospho-1-deoxyribulos-1-ylamino)methylideneamino]-1-(5-phosphoribosyl)imidazole-4-carboxamide => 5-Amino-1-(5-Phospho-D-ribosyl)imidazole-4-carboxamide + D-erythro-1-(Imidazol-4-yl)glycerol 3-phosphate + L-Glutamate + H+ in the cytosol. Imidazole-glycerol-3-phosphate synthase (EC 4.1.3.-), encoded by WP_012501725.1 and WP_012502836.1.
- D-erythro-1-(Imidazol-4-yl)glycerol 3-phosphate => H2O + 3-(Imidazol-4-yl)-2-oxopropyl phosphate in the cytosol. Imidazoleglycerol-phosphate dehydratase (EC 4.2.1.19), encoded by WP_012501954.1.
- L-Glutamate + 3-(Imidazol-4-yl)-2-oxopropyl phosphate => 2-Oxoglutarate + L-Histidinol phosphate in the cytosol. Histidinol-phosphate transaminase (EC 2.6.1.9), encoded by WP_012502497.1.
- H2O + L-Histidinol phosphate => L-Histidinol + Phosphate in the cytosol. Histidinol-phosphatase (EC 3.1.3.15), encoded by WP_012501954.1 or WP_083762351.1.
- H2O + L-Histidinol + 2 NAD+ => 3 H+ + L-Histidine + 2 NADH in the cytosol. Histidinol dehydrogenase (EC 1.1.1.23), encoded by WP_012502672.1.

Genes: WP_012501508.1, WP_012502672.1, WP_012501954.1, WP_083762351.1, WP_012502497.1, WP_012501725.1, WP_012502836.1, WP_012501713.1, WP_012501726.1, WP_012502045.1